7,8-dihydroneopterin triphosphate biosynthesis in Paraburkholderia bryophila

Class: Cofactor biosynthesis. Proteins placed by automatic annotation (unreviewed entries).

Sub-pathway: 7,8-dihydroneopterin triphosphate from GTP
Step 1 of 1: GTP cyclohydrolase I (EC 3.5.4.16). Genes: folE (GGD40_005219, A0A7Y9WSG0), folE2 (GGD40_006069, A0A7Y9WUZ8)
  GTP + H2O = 7,8-dihydroneopterin 3'-triphosphate + formate + H(+) [RHEA:17473]
